L-methionine biosynthesis via salvage pathway in Jeotgalibacillus salarius

Class: Amino-acid biosynthesis. Proteins placed by automatic annotation (unreviewed entries).

Sub-pathway: S-methyl-5-thio-alpha-D-ribose 1-phosphate from S-methyl-5'-thioadenosine (hydrolase route)
Step 1 of 2: adenosylhomocysteine nucleosidase (EC 3.2.2.9); methylthioadenosine nucleosidase (EC 3.2.2.16). Genes: mtnN (E2626_10480, A0A4Y8LKE5)
  S-methyl-5'-thioadenosine + H2O = 5-(methylsulfanyl)-D-ribose + adenine [RHEA:13617]
  5'-deoxyadenosine + H2O = 5-deoxy-D-ribose + adenine [RHEA:29859]
  S-adenosyl-L-homocysteine + H2O = S-(5-deoxy-D-ribos-5-yl)-L-homocysteine + adenine [RHEA:17805]
Step 2 of 2: S-methyl-5-thioribose kinase (EC 2.7.1.100). Genes: mtnK (E2626_09385, A0A4Y8LG15)
  5-(methylsulfanyl)-D-ribose + ATP = 5-(methylsulfanyl)-alpha-D-ribose 1-phosphate + ADP + H(+) [RHEA:22312]

Sub-pathway: L-methionine from S-methyl-5-thio-alpha-D-ribose 1-phosphate
Step 1 of 6: S-methyl-5-thioribose-1-phosphate isomerase (EC 5.3.1.23). Genes: mtnA (E2626_09390, A0A4Y8LKP8)
  5-(methylsulfanyl)-alpha-D-ribose 1-phosphate = 5-(methylsulfanyl)-D-ribulose 1-phosphate [RHEA:19989]
Step 2 of 6: methylthioribulose 1-phosphate dehydratase (EC 4.2.1.109). Genes: mtnB (E2626_09360, A0A4Y8LHE3)
  5-(methylsulfanyl)-D-ribulose 1-phosphate = 5-methylsulfanyl-2,3-dioxopentyl phosphate + H2O [RHEA:15549]
Step 3 of 6: 2,3-diketo-5-methylthiopentyl-1-phosphate enolase (EC 5.3.2.5). Genes: mtnW (E2626_09370, A0A4Y8LM10)
  5-methylsulfanyl-2,3-dioxopentyl phosphate = 2-hydroxy-5-methylsulfanyl-3-oxopent-1-enyl phosphate [RHEA:18769]
Step 4 of 6: 2-hydroxy-3-keto-5-methylthiopentenyl-1-phosphate phosphatase (EC 3.1.3.87). Genes: mtnX (E2626_09365, A0A4Y8LG31)
  2-hydroxy-5-methylsulfanyl-3-oxopent-1-enyl phosphate + H2O = 1,2-dihydroxy-5-(methylsulfanyl)pent-1-en-3-one + phosphate [RHEA:14481]
Step 5 of 6: acireductone dioxygenase (Fe(2+)-requiring) (EC 1.13.11.54); acireductone dioxygenase (Ni(2+)-requiring) (EC 1.13.11.53). Genes: mtnD (E2626_09355, A0A4Y8LG70)
  1,2-dihydroxy-5-(methylsulfanyl)pent-1-en-3-one + O2 = 4-methylsulfanyl-2-oxobutanoate + formate + 2 H(+) [RHEA:24504]
  1,2-dihydroxy-5-(methylsulfanyl)pent-1-en-3-one + O2 = 3-(methylsulfanyl)propanoate + CO + formate + 2 H(+) [RHEA:14161]
